One subsystem of Roseitalea-porphyridii (paromita98/RECONSTRUCTION-OF-GENOME-SCALE-METABOLIC-MODEL), a genome-scale metabolic model of Roseitalea porphyridii: 3 reactions and 10 genes.

1. galactarate hydro-lyase (5-dehydro-4-deoxy-D-glucarate-forming), EC 4.2.1.42
   D-Mucic acid => H2O + 5-Dehydro-4-deoxy-D-glucarate  (cytosol)

2. 5-Dehydro-4-deoxy-D-glucarate hydro-lyase (decarboxylating), EC 4.2.1.41
   H+ + 5-Dehydro-4-deoxy-D-glucarate => H2O + CO2 + 2,5-Dioxopentanoate  (cytosol)

3. 2,5-dioxopentanoate:NADP+ 5-oxidoreductase, EC 1.2.1.3, 1.1.1.70
   H2O + NADP + 2,5-Dioxopentanoate <=> 2 H+ + 2-Oxoglutarate + NADPH  (cytosol)
   Genes: NZ_CP036532_1_1265319_1264015 or NZ_CP036532_1_2038252_2039673 or NZ_CP036532_1_2249264_2247795 or NZ_CP036532_1_2904994_2906442 or NZ_CP036532_1_3110084_3108684 or NZ_CP036532_1_3247791_3246301 or NZ_CP036532_1_3283739_3282312 or NZ_CP036532_1_577726_579150 or NZ_CP036532_1_674118_675515 or NZ_CP036532_1_830655_829297

Subsystem: D-galactarate degradation II